MapMan bin: Protein modification > lipidation > glycophosphatidylinositol (GPI) anchor addition > GPI pre-assembly > mannosyltransferase-I complex > alpha-1,4-mannosyltransferase component PIG-M
Species: Physcomitrium patens
Database: MapMan bin assignment (MapMan store resource 542)
Identifier: 18.3.4.1.3.1
Parent bin: Protein modification > lipidation > glycophosphatidylinositol (GPI) anchor addition > GPI pre-assembly > mannosyltransferase-I complex

Genes assigned to this bin (1):
- pp3c1_29840v3.1
